# O-Antigen nucleotide sugar biosynthesis - Pediococcus siamensis
KEGG pathway psis00541
Organism: Pediococcus siamensis (Prokaryotes > Bacteria > Bacilli > Pediococcus)
Projected from a reference pathway through KEGG orthologs, so not all of it need apply to this organism.
Only part of this genome's gene assignments is listed here.
Class: Metabolism > Glycan biosynthesis and metabolism

Reactions:
  dTDP-glucose => dTDP-4-oxo-6-deoxy-D-glucose. dTDP-glucose <=> dTDP-4-oxo-6-deoxy-D-glucose + H2O (R06513, EC 4.2.1.46). Catalysed by dTDP-glucose 4,6-dehydratase: rfbB (ACLJJ6_06385).
  UDP-N-acetyl-alpha-D-glucosamine <=> UDP-N-acetyl-D-mannosamine (R00420, EC 5.1.3.14). Catalysed by UDP-N-acetylglucosamine 2-epimerase (non-hydrolysing): wecB (ACLJJ6_06290).
  D-Glucose 1-phosphate <=> UDP-glucose. UTP + D-Glucose 1-phosphate <=> Diphosphate + UDP-glucose (R00289, EC 2.7.7.9). Catalysed by UTP--glucose-1-phosphate uridylyltransferase: galU (ACLJJ6_07310).
  N-Acetyl-alpha-D-glucosamine 1-phosphate => UDP-N-acetyl-alpha-D-glucosamine. UTP + N-Acetyl-alpha-D-glucosamine 1-phosphate <=> Diphosphate + UDP-N-acetyl-alpha-D-glucosamine (R00416, EC 2.7.7.23). Catalysed by bifunctional UDP-N-acetylglucosamine pyrophosphorylase / glucosamine-1-phosphate N-acetyltransferase: glmU (ACLJJ6_08930).
